Thecc1EG034627 targets (part 3 of 3)
Theobroma cacao, PlantRegMap

Method: promoter scan with the factor's binding motif, no further support

Genes with the motif in their promoter, continued:
Thecc1EG034339, Thecc1EG037563, Thecc1EG011979, Thecc1EG037351, Thecc1EG015642, Thecc1EG043268, Thecc1EG004064, Thecc1EG002211, Thecc1EG027394, Thecc1EG021106, Thecc1EG036870, Thecc1EG042379, Thecc1EG031722, Thecc1EG015490, Thecc1EG015072, Thecc1EG031798, Thecc1EG007583, Thecc1EG030069, Thecc1EG016596, Thecc1EG008377, Thecc1EG034759, Thecc1EG036855, Thecc1EG032306, Thecc1EG030365, Thecc1EG021729,
Thecc1EG016838, Thecc1EG011210, Thecc1EG009115, Thecc1EG042749, Thecc1EG027191, Thecc1EG018724, Thecc1EG038226, Thecc1EG003024, Thecc1EG007370, Thecc1EG008463, Thecc1EG035588, Thecc1EG008666, Thecc1EG020615, Thecc1EG016254, Thecc1EG028903, Thecc1EG041942, Thecc1EG037554, Thecc1EG005698, Thecc1EG018552, Thecc1EG002299, Thecc1EG045637, Thecc1EG029069, Thecc1EG035392, Thecc1EG045247, Thecc1EG001885,
Thecc1EG039837, Thecc1EG007941, Thecc1EG004085, Thecc1EG012043, Thecc1EG000987, Thecc1EG034687, Thecc1EG034042, Thecc1EG015918, Thecc1EG025892, Thecc1EG017089, Thecc1EG000764, Thecc1EG020649, Thecc1EG042073, Thecc1EG020049, Thecc1EG025027, Thecc1EG028946, Thecc1EG024084, Thecc1EG029567, Thecc1EG016010, Thecc1EG001514, Thecc1EG026678, Thecc1EG030572, Thecc1EG025126, Thecc1EG031657, Thecc1EG020951,
Thecc1EG005048, Thecc1EG046954, Thecc1EG014799, Thecc1EG007062, Thecc1EG010370, Thecc1EG026028, Thecc1EG021151, Thecc1EG031106, Thecc1EG000798, Thecc1EG025453, Thecc1EG021830, Thecc1EG029406, Thecc1EG010658, Thecc1EG033847, Thecc1EG029309, Thecc1EG019819, Thecc1EG017387, Thecc1EG011510, Thecc1EG010524, Thecc1EG016515, Thecc1EG043019, Thecc1EG025734, Thecc1EG005812, Thecc1EG016822, Thecc1EG007214,
Thecc1EG011810, Thecc1EG001245, Thecc1EG035324, Thecc1EG007437, Thecc1EG005631, Thecc1EG034545, Thecc1EG030622, Thecc1EG017261, Thecc1EG031539, Thecc1EG007750, Thecc1EG015803, Thecc1EG028429, Thecc1EG036801, Thecc1EG014433, Thecc1EG005786, Thecc1EG006136, Thecc1EG003737, Thecc1EG037394, Thecc1EG011581, Thecc1EG026054, Thecc1EG030952, Thecc1EG000121, Thecc1EG007804, Thecc1EG005691, Thecc1EG008193,
Thecc1EG044386, Thecc1EG021199, Thecc1EG022161, Thecc1EG006101, Thecc1EG018842, Thecc1EG025547, Thecc1EG011056, Thecc1EG014645, Thecc1EG003910, Thecc1EG030328, Thecc1EG016609, Thecc1EG004768, Thecc1EG041231, Thecc1EG041420, Thecc1EG042017, Thecc1EG001795, Thecc1EG021425, Thecc1EG016489, Thecc1EG031417, Thecc1EG042024, Thecc1EG007069, Thecc1EG021555, Thecc1EG004913, Thecc1EG045161, Thecc1EG005124,
Thecc1EG041141, Thecc1EG001529, Thecc1EG041573, Thecc1EG030506, Thecc1EG047055, Thecc1EG037106, Thecc1EG037041, Thecc1EG027123, Thecc1EG027460, Thecc1EG034115, Thecc1EG033926, Thecc1EG024536, Thecc1EG040694, Thecc1EG011752, Thecc1EG020625, Thecc1EG034087, Thecc1EG019376, Thecc1EG005522, Thecc1EG040163, Thecc1EG026738, Thecc1EG041052, Thecc1EG045611, Thecc1EG027152, Thecc1EG034563, Thecc1EG038301,
Thecc1EG004061, Thecc1EG015368, Thecc1EG014170, Thecc1EG006027, Thecc1EG001683, Thecc1EG038262, Thecc1EG019504, Thecc1EG029991, Thecc1EG013932, Thecc1EG030234, Thecc1EG030826, Thecc1EG038073, Thecc1EG015498, Thecc1EG019295, Thecc1EG036986, Thecc1EG015741, Thecc1EG042981, Thecc1EG015857, Thecc1EG036387, Thecc1EG018911, Thecc1EG018486, Thecc1EG037774, Thecc1EG030271, Thecc1EG033322, Thecc1EG021671,
Thecc1EG016866, Thecc1EG013656, Thecc1EG037238, Thecc1EG038353, Thecc1EG004239, Thecc1EG016384, Thecc1EG016304, Thecc1EG039631, Thecc1EG021050, Thecc1EG027085, Thecc1EG030735, Thecc1EG008135, Thecc1EG033814, Thecc1EG025324, Thecc1EG021931, Thecc1EG022087, Thecc1EG037690, Thecc1EG039796, Thecc1EG026946, Thecc1EG001442, Thecc1EG012621, Thecc1EG000829, Thecc1EG021158, Thecc1EG021973, Thecc1EG025850,
Thecc1EG005898, Thecc1EG010592, Thecc1EG013969, Thecc1EG015109, Thecc1EG036984, Thecc1EG040732, Thecc1EG028363, Thecc1EG026256, Thecc1EG011429, Thecc1EG022025, Thecc1EG020382, Thecc1EG015509, Thecc1EG012256, Thecc1EG024788, Thecc1EG008319, Thecc1EG016760, Thecc1EG010294, Thecc1EG043107, Thecc1EG022608, Thecc1EG030302, Thecc1EG030518, Thecc1EG031363, Thecc1EG021670, Thecc1EG033453, Thecc1EG021418,
Thecc1EG031740, Thecc1EG022593, Thecc1EG029744, Thecc1EG028882, Thecc1EG007713, Thecc1EG001496, Thecc1EG018820, Thecc1EG016030, Thecc1EG021553, Thecc1EG002959, Thecc1EG020791, Thecc1EG029152, Thecc1EG036408, Thecc1EG034253, Thecc1EG041850, Thecc1EG034443, Thecc1EG011817, Thecc1EG007909, Thecc1EG036201, Thecc1EG015590, Thecc1EG037398, Thecc1EG037511, Thecc1EG015057, Thecc1EG046911, Thecc1EG029893,
Thecc1EG005286, Thecc1EG019611, Thecc1EG027113, Thecc1EG036233, Thecc1EG028711, Thecc1EG042979, Thecc1EG007067, Thecc1EG038626, Thecc1EG015117, Thecc1EG010408, Thecc1EG039178, Thecc1EG005179, Thecc1EG010342, Thecc1EG006386, Thecc1EG046986, Thecc1EG011594, Thecc1EG024949, Thecc1EG015055, Thecc1EG024259, Thecc1EG026400, Thecc1EG036806, Thecc1EG022849, Thecc1EG008066, Thecc1EG000956, Thecc1EG029545,
Thecc1EG030375, Thecc1EG040278, Thecc1EG000672, Thecc1EG043225, Thecc1EG000592, Thecc1EG004087, Thecc1EG040746, Thecc1EG037510, Thecc1EG013867, Thecc1EG031794, Thecc1EG002422, Thecc1EG040778, Thecc1EG033466, Thecc1EG016814, Thecc1EG046705, Thecc1EG023443, Thecc1EG026251, Thecc1EG001664, Thecc1EG029496, Thecc1EG020622, Thecc1EG015433, Thecc1EG021727, Thecc1EG036009, Thecc1EG007763, Thecc1EG043183,
Thecc1EG016681, Thecc1EG015363, Thecc1EG019815, Thecc1EG006316, Thecc1EG000063, Thecc1EG040407, Thecc1EG046708, Thecc1EG036020, Thecc1EG026125, Thecc1EG035558, Thecc1EG026732, Thecc1EG008613, Thecc1EG011589, Thecc1EG019014, Thecc1EG037502, Thecc1EG042303, Thecc1EG038736, Thecc1EG037381, Thecc1EG016074, Thecc1EG004533, Thecc1EG029839, Thecc1EG041383, Thecc1EG006816, Thecc1EG026673, Thecc1EG005859,
Thecc1EG037945, Thecc1EG020871, Thecc1EG022614, Thecc1EG020889, Thecc1EG037728, Thecc1EG046419, Thecc1EG011184, Thecc1EG008127, Thecc1EG014729, Thecc1EG005895, Thecc1EG006579, Thecc1EG028039, Thecc1EG044633, Thecc1EG000410, Thecc1EG045327, Thecc1EG014293, Thecc1EG029451, Thecc1EG019582, Thecc1EG016301, Thecc1EG004819, Thecc1EG024971, Thecc1EG030093, Thecc1EG004489, Thecc1EG043551, Thecc1EG021008,
Thecc1EG011974, Thecc1EG041813, Thecc1EG005270, Thecc1EG004244, Thecc1EG028712, Thecc1EG017333, Thecc1EG019677, Thecc1EG000194, Thecc1EG021310, Thecc1EG011596, Thecc1EG006124, Thecc1EG016216, Thecc1EG002930, Thecc1EG034818, Thecc1EG038132, Thecc1EG000846, Thecc1EG010986, Thecc1EG032142, Thecc1EG017132, Thecc1EG025560, Thecc1EG030289, Thecc1EG041606, Thecc1EG038315, Thecc1EG007276, Thecc1EG008954,
Thecc1EG037099, Thecc1EG005473, Thecc1EG030250, Thecc1EG033764, Thecc1EG037260, Thecc1EG035488, Thecc1EG042400, Thecc1EG032287, Thecc1EG031941, Thecc1EG008458, Thecc1EG015705, Thecc1EG006094, Thecc1EG040408, Thecc1EG030290, Thecc1EG000054, Thecc1EG016689, Thecc1EG020710, Thecc1EG034224, Thecc1EG033870, Thecc1EG005622, Thecc1EG030462, Thecc1EG030468, Thecc1EG021915, Thecc1EG014944, Thecc1EG043128,
Thecc1EG035245, Thecc1EG046928, Thecc1EG028756, Thecc1EG000436, Thecc1EG001674, Thecc1EG005888, Thecc1EG028262, Thecc1EG011217, Thecc1EG010753, Thecc1EG038365, Thecc1EG035141, Thecc1EG006153, Thecc1EG037194, Thecc1EG011348, Thecc1EG000924, Thecc1EG006632, Thecc1EG006491, Thecc1EG031863, Thecc1EG006431, Thecc1EG031665, Thecc1EG000860, Thecc1EG026027, Thecc1EG005276, Thecc1EG030386, Thecc1EG006508,
Thecc1EG000502, Thecc1EG011692, Thecc1EG000059, Thecc1EG005506, Thecc1EG030175, Thecc1EG032015, Thecc1EG045363, Thecc1EG021834, Thecc1EG032524, Thecc1EG043123, Thecc1EG010271, Thecc1EG034907, Thecc1EG002676, Thecc1EG034162, Thecc1EG039593, Thecc1EG003165, Thecc1EG041357, Thecc1EG011023, Thecc1EG016082, Thecc1EG038309, Thecc1EG040568, Thecc1EG007083, Thecc1EG042697, Thecc1EG038048, Thecc1EG046426,
Thecc1EG040200, Thecc1EG026802, Thecc1EG033976, Thecc1EG037048, Thecc1EG046338, Thecc1EG001074, Thecc1EG033675, Thecc1EG007711, Thecc1EG034248, Thecc1EG022361, Thecc1EG037718, Thecc1EG041605, Thecc1EG002714, Thecc1EG031876, Thecc1EG018188, Thecc1EG020095, Thecc1EG039168, Thecc1EG005228, Thecc1EG021673, Thecc1EG026494, Thecc1EG029468, Thecc1EG014624, Thecc1EG026939, Thecc1EG005451, Thecc1EG001710,
Thecc1EG043099, Thecc1EG021111, Thecc1EG007643, Thecc1EG028862, Thecc1EG031304, Thecc1EG034430, Thecc1EG004560, Thecc1EG026076, Thecc1EG022027, Thecc1EG005427, Thecc1EG010274, Thecc1EG036820, Thecc1EG015717, Thecc1EG046373, Thecc1EG037442, Thecc1EG020177, Thecc1EG040662, Thecc1EG020770, Thecc1EG014745, Thecc1EG004802, Thecc1EG026390, Thecc1EG034340, Thecc1EG040798, Thecc1EG004169, Thecc1EG035223,
Thecc1EG036953, Thecc1EG016767, Thecc1EG020344, Thecc1EG002030, Thecc1EG012563, Thecc1EG034159, Thecc1EG027305, Thecc1EG038390, Thecc1EG020400, Thecc1EG042661, Thecc1EG022729, Thecc1EG001668, Thecc1EG025213, Thecc1EG040757, Thecc1EG034104, Thecc1EG030932, Thecc1EG017433, Thecc1EG006660, Thecc1EG012333, Thecc1EG042327, Thecc1EG022918, Thecc1EG020572, Thecc1EG033379, Thecc1EG004752, Thecc1EG038439,
Thecc1EG041541, Thecc1EG011246, Thecc1EG001307, Thecc1EG015205, Thecc1EG015753, Thecc1EG001396, Thecc1EG034949, Thecc1EG006161, Thecc1EG041787, Thecc1EG002338, Thecc1EG004106, Thecc1EG016465, Thecc1EG041599, Thecc1EG030384, Thecc1EG024653, Thecc1EG036344, Thecc1EG015946, Thecc1EG011605, Thecc1EG000022, Thecc1EG013641, Thecc1EG005166, Thecc1EG005265, Thecc1EG041878, Thecc1EG022902, Thecc1EG033762,
Thecc1EG015031, Thecc1EG017516, Thecc1EG036937, Thecc1EG021823, Thecc1EG016984, Thecc1EG040264, Thecc1EG016113, Thecc1EG011895, Thecc1EG006806, Thecc1EG046274, Thecc1EG034695, Thecc1EG034864, Thecc1EG038202, Thecc1EG041779, Thecc1EG011849, Thecc1EG000230, Thecc1EG026604, Thecc1EG021303, Thecc1EG042807, Thecc1EG025281, Thecc1EG024012, Thecc1EG037837, Thecc1EG034116, Thecc1EG026903, Thecc1EG002417,
Thecc1EG038997, Thecc1EG020228, Thecc1EG003898, Thecc1EG028770, Thecc1EG020445, Thecc1EG000992, Thecc1EG041008, Thecc1EG029784, Thecc1EG030800, Thecc1EG041010, Thecc1EG017002, Thecc1EG007262, Thecc1EG042177, Thecc1EG002551, Thecc1EG007050, Thecc1EG007426, Thecc1EG007967, Thecc1EG008931, Thecc1EG027785, Thecc1EG000415, Thecc1EG010854, Thecc1EG001742, Thecc1EG007538, Thecc1EG041470, Thecc1EG009019,
Thecc1EG045617, Thecc1EG007845, Thecc1EG020616, Thecc1EG002653, Thecc1EG016513, Thecc1EG001227, Thecc1EG044781, Thecc1EG001726, Thecc1EG044791, Thecc1EG016062, Thecc1EG035539, Thecc1EG020175, Thecc1EG034666, Thecc1EG037454, Thecc1EG025537, Thecc1EG037613, Thecc1EG005222, Thecc1EG042223, Thecc1EG019109, Thecc1EG028757, Thecc1EG021559, Thecc1EG042443, Thecc1EG000696, Thecc1EG004737, Thecc1EG037040,
Thecc1EG016977, Thecc1EG023846, Thecc1EG030608, Thecc1EG042741, Thecc1EG004165, Thecc1EG035136, Thecc1EG012656, Thecc1EG018526, Thecc1EG002115, Thecc1EG006092, Thecc1EG019051, Thecc1EG025845, Thecc1EG030021, Thecc1EG008455, Thecc1EG005620, Thecc1EG004217, Thecc1EG034765, Thecc1EG008703, Thecc1EG024528, Thecc1EG007357, Thecc1EG015846, Thecc1EG008260, Thecc1EG019461, Thecc1EG026186, Thecc1EG041902,
Thecc1EG026737, Thecc1EG036898, Thecc1EG045371, Thecc1EG007425, Thecc1EG006085, Thecc1EG001752, Thecc1EG038835, Thecc1EG039279, Thecc1EG034379, Thecc1EG025955, Thecc1EG027384, Thecc1EG010625, Thecc1EG017226, Thecc1EG029382, Thecc1EG035291, Thecc1EG015052, Thecc1EG007528, Thecc1EG012821, Thecc1EG024811, Thecc1EG034322, Thecc1EG003272, Thecc1EG024735, Thecc1EG005825, Thecc1EG039979, Thecc1EG022172,
Thecc1EG008923, Thecc1EG012755, Thecc1EG016899, Thecc1EG026117, Thecc1EG039722, Thecc1EG041417, Thecc1EG027376, Thecc1EG031234, Thecc1EG029703, Thecc1EG012211, Thecc1EG005442, Thecc1EG022772, Thecc1EG016854, Thecc1EG024600, Thecc1EG032084, Thecc1EG001521, Thecc1EG012329, Thecc1EG041463, Thecc1EG011852, Thecc1EG001722, Thecc1EG036874, Thecc1EG006659, Thecc1EG042236, Thecc1EG007838, Thecc1EG034610,
Thecc1EG020314, Thecc1EG004679, Thecc1EG001356, Thecc1EG029135, Thecc1EG001168, Thecc1EG022299, Thecc1EG005931, Thecc1EG010980, Thecc1EG000662, Thecc1EG046686, Thecc1EG011548, Thecc1EG024991, Thecc1EG044686, Thecc1EG037210, Thecc1EG021501, Thecc1EG014720, Thecc1EG043850, Thecc1EG038396, Thecc1EG025250, Thecc1EG036903, Thecc1EG019495, Thecc1EG042048, Thecc1EG024993, Thecc1EG021471, Thecc1EG032075,
Thecc1EG021625, Thecc1EG046765, Thecc1EG021395, Thecc1EG042471, Thecc1EG034795, Thecc1EG011625, Thecc1EG046325, Thecc1EG037648, Thecc1EG010631, Thecc1EG014330, Thecc1EG016326, Thecc1EG041203, Thecc1EG029491, Thecc1EG007798, Thecc1EG046018, Thecc1EG032894, Thecc1EG041095, Thecc1EG026354, Thecc1EG006149, Thecc1EG020655, Thecc1EG026563, Thecc1EG042595, Thecc1EG008017, Thecc1EG005130, Thecc1EG001003,
Thecc1EG001693, Thecc1EG040842, Thecc1EG003074, Thecc1EG017288, Thecc1EG021382, Thecc1EG027838, Thecc1EG021835, Thecc1EG025938, Thecc1EG026665, Thecc1EG042281, Thecc1EG044507, Thecc1EG004728, Thecc1EG000047, Thecc1EG030414, Thecc1EG004718, Thecc1EG045491, Thecc1EG021762, Thecc1EG013922, Thecc1EG038324, Thecc1EG040038, Thecc1EG008191, Thecc1EG045431, Thecc1EG006875, Thecc1EG009968, Thecc1EG002539,
Thecc1EG029824, Thecc1EG020908, Thecc1EG037392, Thecc1EG001591, Thecc1EG032394, Thecc1EG009622, Thecc1EG047009, Thecc1EG004753, Thecc1EG004900, Thecc1EG021331, Thecc1EG043382, Thecc1EG006420, Thecc1EG034712, Thecc1EG026518, Thecc1EG034858, Thecc1EG007491, Thecc1EG037289, Thecc1EG014676, Thecc1EG005117, Thecc1EG044483, Thecc1EG009678, Thecc1EG024083, Thecc1EG031586, Thecc1EG007294, Thecc1EG030982,
Thecc1EG043349, Thecc1EG016260, Thecc1EG017208, Thecc1EG028672, Thecc1EG001209, Thecc1EG017434, Thecc1EG042329, Thecc1EG015538, Thecc1EG008820, Thecc1EG005678, Thecc1EG002904, Thecc1EG014050, Thecc1EG005889, Thecc1EG016041, Thecc1EG042680, Thecc1EG036845, Thecc1EG041866, Thecc1EG025499, Thecc1EG039314, Thecc1EG010760, Thecc1EG005562, Thecc1EG019255, Thecc1EG001481, Thecc1EG005426, Thecc1EG037566,
Thecc1EG025006, Thecc1EG008099, Thecc1EG043681, Thecc1EG040529, Thecc1EG029968, Thecc1EG000808, Thecc1EG021916, Thecc1EG034318, Thecc1EG016901, Thecc1EG029642, Thecc1EG008928, Thecc1EG005857, Thecc1EG027945, Thecc1EG007367, Thecc1EG016133, Thecc1EG040712, Thecc1EG034541, Thecc1EG031734, Thecc1EG004242, Thecc1EG037071, Thecc1EG012104, Thecc1EG029288, Thecc1EG022239, Thecc1EG003975, Thecc1EG009970,
Thecc1EG030195, Thecc1EG001479, Thecc1EG003991, Thecc1EG025576, Thecc1EG030348, Thecc1EG011019, Thecc1EG008111, Thecc1EG021688, Thecc1EG018319, Thecc1EG026743, Thecc1EG036399, Thecc1EG040610, Thecc1EG007667, Thecc1EG040928, Thecc1EG038825, Thecc1EG018843, Thecc1EG034629, Thecc1EG026833, Thecc1EG035538, Thecc1EG042650, Thecc1EG015252, Thecc1EG011889, Thecc1EG043079, Thecc1EG026515, Thecc1EG044669,
Thecc1EG028608, Thecc1EG027399, Thecc1EG027875, Thecc1EG046689, Thecc1EG002581, Thecc1EG031368, Thecc1EG041483, Thecc1EG030433, Thecc1EG019688, Thecc1EG038105, Thecc1EG037439, Thecc1EG037198, Thecc1EG021950, Thecc1EG034604, Thecc1EG014693, Thecc1EG015195, Thecc1EG021546, Thecc1EG024217, Thecc1EG035599, Thecc1EG036629, Thecc1EG016694, Thecc1EG004966, Thecc1EG033568, Thecc1EG005064, Thecc1EG038133,
Thecc1EG000766, Thecc1EG034747, Thecc1EG003635, Thecc1EG007945, Thecc1EG007377, Thecc1EG014653, Thecc1EG035096, Thecc1EG007625, Thecc1EG001052, Thecc1EG003003, Thecc1EG038199, Thecc1EG037113, Thecc1EG026767, Thecc1EG025460, Thecc1EG046750, Thecc1EG004350, Thecc1EG015323, Thecc1EG042115, Thecc1EG030343, Thecc1EG021365, Thecc1EG016989, Thecc1EG004824, Thecc1EG007035, Thecc1EG036798, Thecc1EG022984,
Thecc1EG026610, Thecc1EG034385, Thecc1EG036763, Thecc1EG022280, Thecc1EG019004, Thecc1EG019322, Thecc1EG014113, Thecc1EG030679, Thecc1EG034435, Thecc1EG038164, Thecc1EG044377, Thecc1EG041963, Thecc1EG012349, Thecc1EG037600, Thecc1EG024926, Thecc1EG011968, Thecc1EG030584, Thecc1EG025979, Thecc1EG037353, Thecc1EG022832, Thecc1EG034942, Thecc1EG016351, Thecc1EG019833, Thecc1EG012145, Thecc1EG032044,
Thecc1EG011559, Thecc1EG026388, Thecc1EG005224, Thecc1EG004827, Thecc1EG025065, Thecc1EG024904, Thecc1EG026838, Thecc1EG034119, Thecc1EG017475, Thecc1EG020119, Thecc1EG021129, Thecc1EG034618, Thecc1EG005692, Thecc1EG009879, Thecc1EG019999, Thecc1EG020903, Thecc1EG028851, Thecc1EG036364, Thecc1EG011083, Thecc1EG006186, Thecc1EG007614, Thecc1EG002679, Thecc1EG019851, Thecc1EG030176, Thecc1EG041096,
Thecc1EG011764, Thecc1EG000057, Thecc1EG043126, Thecc1EG003172, Thecc1EG046219, Thecc1EG037544, Thecc1EG000704, Thecc1EG031291, Thecc1EG029022, Thecc1EG015353, Thecc1EG003962, Thecc1EG008275, Thecc1EG012226, Thecc1EG040883, Thecc1EG021679, Thecc1EG011164, Thecc1EG010316, Thecc1EG005833, Thecc1EG027546, Thecc1EG036904, Thecc1EG041903, Thecc1EG041486, Thecc1EG034291, Thecc1EG045564, Thecc1EG024932,
Thecc1EG021366, Thecc1EG044500, Thecc1EG015945, Thecc1EG033988, Thecc1EG016570, Thecc1EG030191, Thecc1EG001692, Thecc1EG022597, Thecc1EG023738, Thecc1EG038258, Thecc1EG034725, Thecc1EG025598, Thecc1EG045616, Thecc1EG040785, Thecc1EG036817, Thecc1EG004433, Thecc1EG001303, Thecc1EG028755, Thecc1EG029414, Thecc1EG000061, Thecc1EG041747, Thecc1EG000997, Thecc1EG038139, Thecc1EG013936, Thecc1EG046773,
Thecc1EG041149, Thecc1EG006776, Thecc1EG021042, Thecc1EG033423, Thecc1EG020266, Thecc1EG006772, Thecc1EG003004, Thecc1EG042486, Thecc1EG016102, Thecc1EG007835, Thecc1EG015182, Thecc1EG038043, Thecc1EG021929, Thecc1EG015376, Thecc1EG034061, Thecc1EG006887, Thecc1EG014910, Thecc1EG015727, Thecc1EG030288, Thecc1EG037310, Thecc1EG014765, Thecc1EG034408, Thecc1EG011330, Thecc1EG010103, Thecc1EG002916,
Thecc1EG033102, Thecc1EG015414, Thecc1EG015879, Thecc1EG021392, Thecc1EG046016, Thecc1EG034634, Thecc1EG014956, Thecc1EG030312, Thecc1EG001375, Thecc1EG020733, Thecc1EG016586, Thecc1EG030267, Thecc1EG006422, Thecc1EG021433, Thecc1EG020365, Thecc1EG007150, Thecc1EG030635, Thecc1EG000895, Thecc1EG020104, Thecc1EG001643, Thecc1EG029130, Thecc1EG020931, Thecc1EG000495, Thecc1EG030824, Thecc1EG024073,
Thecc1EG030428, Thecc1EG044717, Thecc1EG037088, Thecc1EG042644, Thecc1EG029312, Thecc1EG011353, Thecc1EG035642, Thecc1EG029192, Thecc1EG007284, Thecc1EG001392, Thecc1EG043918, Thecc1EG006364, Thecc1EG010576, Thecc1EG044513, Thecc1EG004222, Thecc1EG005916, Thecc1EG012078, Thecc1EG005106, Thecc1EG006790, Thecc1EG038317, Thecc1EG038205, Thecc1EG011900, Thecc1EG041801, Thecc1EG015479, Thecc1EG021091,
Thecc1EG037236, Thecc1EG005867, Thecc1EG041490, Thecc1EG008343, Thecc1EG033846, Thecc1EG010762, Thecc1EG014402, Thecc1EG022965, Thecc1EG029643, Thecc1EG011833, Thecc1EG006024, Thecc1EG021260, Thecc1EG000358, Thecc1EG038152, Thecc1EG030844, Thecc1EG029699, Thecc1EG021822, Thecc1EG019064, Thecc1EG002087, Thecc1EG015591, Thecc1EG016252, Thecc1EG024854, Thecc1EG028748, Thecc1EG027887, Thecc1EG025896,
Thecc1EG041126, Thecc1EG001049, Thecc1EG017034, Thecc1EG019901, Thecc1EG014479, Thecc1EG025534, Thecc1EG022290, Thecc1EG044667, Thecc1EG005225, Thecc1EG036503, Thecc1EG005845, Thecc1EG022638, Thecc1EG001212, Thecc1EG027315, Thecc1EG016344, Thecc1EG016104, Thecc1EG004074, Thecc1EG042053, Thecc1EG007942, Thecc1EG004345, Thecc1EG011358, Thecc1EG006493, Thecc1EG022528, Thecc1EG004638, Thecc1EG020282,
Thecc1EG016333, Thecc1EG035212, Thecc1EG011273, Thecc1EG011487, Thecc1EG042279, Thecc1EG044663, Thecc1EG004628, Thecc1EG005368, Thecc1EG009668, Thecc1EG025743, Thecc1EG002023, Thecc1EG044785, Thecc1EG029976, Thecc1EG014409, Thecc1EG036686, Thecc1EG000939, Thecc1EG001871, Thecc1EG001005, Thecc1EG021777, Thecc1EG014126, Thecc1EG020156, Thecc1EG015870, Thecc1EG000497, Thecc1EG005970, Thecc1EG037894,
Thecc1EG028754, Thecc1EG026695, Thecc1EG000900, Thecc1EG018064, Thecc1EG025045, Thecc1EG020712, Thecc1EG004441, Thecc1EG006654, Thecc1EG037705, Thecc1EG002857, Thecc1EG026377, Thecc1EG035023, Thecc1EG015443, Thecc1EG035099, Thecc1EG014719, Thecc1EG026929, Thecc1EG024362, Thecc1EG003933, Thecc1EG005371, Thecc1EG016163, Thecc1EG016247, Thecc1EG015626, Thecc1EG015562, Thecc1EG003573, Thecc1EG016403,
Thecc1EG022019, Thecc1EG010814, Thecc1EG010765, Thecc1EG041146, Thecc1EG025081, Thecc1EG035283, Thecc1EG020756, Thecc1EG015696, Thecc1EG032120, Thecc1EG030474, Thecc1EG000470, Thecc1EG037797, Thecc1EG004347, Thecc1EG030455, Thecc1EG016456, Thecc1EG042178, Thecc1EG005226, Thecc1EG029870, Thecc1EG016715, Thecc1EG020281, Thecc1EG011518, Thecc1EG015135, Thecc1EG037922, Thecc1EG029762, Thecc1EG015534,
Thecc1EG005746, Thecc1EG030472, Thecc1EG036969, Thecc1EG036285, Thecc1EG004492, Thecc1EG000602, Thecc1EG010263, Thecc1EG034258, Thecc1EG031825, Thecc1EG015743, Thecc1EG024585, Thecc1EG037208, Thecc1EG034900, Thecc1EG018528, Thecc1EG037586, Thecc1EG010401, Thecc1EG032567, Thecc1EG004505, Thecc1EG019610, Thecc1EG042388, Thecc1EG011755, Thecc1EG042392, Thecc1EG011688, Thecc1EG027549, Thecc1EG018470,
Thecc1EG004926, Thecc1EG010881, Thecc1EG001530, Thecc1EG016263, Thecc1EG029032, Thecc1EG010787, Thecc1EG030479, Thecc1EG029389, Thecc1EG015886, Thecc1EG015334, Thecc1EG039821, Thecc1EG045406, Thecc1EG045200, Thecc1EG020644, Thecc1EG032432, Thecc1EG042315, Thecc1EG043118, Thecc1EG006147, Thecc1EG021069, Thecc1EG042203, Thecc1EG035481, Thecc1EG016038, Thecc1EG034189, Thecc1EG014701, Thecc1EG026363,
Thecc1EG029343, Thecc1EG030569, Thecc1EG012013, Thecc1EG010128, Thecc1EG024599, Thecc1EG027779, Thecc1EG004130, Thecc1EG005125, Thecc1EG002573, Thecc1EG015496, Thecc1EG021388, Thecc1EG022068, Thecc1EG023432, Thecc1EG005492, Thecc1EG014036, Thecc1EG000887, Thecc1EG002694, Thecc1EG035404, Thecc1EG029478, Thecc1EG029714, Thecc1EG008274, Thecc1EG015207, Thecc1EG034894, Thecc1EG011416, Thecc1EG025459,
Thecc1EG037852, Thecc1EG020426, Thecc1EG026195, Thecc1EG037824, Thecc1EG023890, Thecc1EG034429, Thecc1EG041478, Thecc1EG018127, Thecc1EG029803, Thecc1EG033793, Thecc1EG003771, Thecc1EG028294, Thecc1EG000788, Thecc1EG004271, Thecc1EG043802, Thecc1EG011021, Thecc1EG004672, Thecc1EG021741, Thecc1EG026744, Thecc1EG026132, Thecc1EG032557, Thecc1EG042300, Thecc1EG036885, Thecc1EG030068, Thecc1EG045041,
Thecc1EG015157, Thecc1EG028419, Thecc1EG016139, Thecc1EG038126, Thecc1EG011905, Thecc1EG004338, Thecc1EG041939, Thecc1EG011886, Thecc1EG006377, Thecc1EG026651, Thecc1EG001582, Thecc1EG007490, Thecc1EG018043, Thecc1EG026266, Thecc1EG005042, Thecc1EG030017, Thecc1EG041854, Thecc1EG004486, Thecc1EG030915, Thecc1EG040687, Thecc1EG011977, Thecc1EG036881, Thecc1EG017423, Thecc1EG006585, Thecc1EG005328,
Thecc1EG045461, Thecc1EG045197, Thecc1EG008375, Thecc1EG024252, Thecc1EG010820, Thecc1EG006293, Thecc1EG010073, Thecc1EG026615, Thecc1EG016268, Thecc1EG042207, Thecc1EG030287, Thecc1EG017331, Thecc1EG015044, Thecc1EG041671, Thecc1EG012023, Thecc1EG036346, Thecc1EG008139, Thecc1EG030613, Thecc1EG031105, Thecc1EG030340, Thecc1EG005380, Thecc1EG005928, Thecc1EG016091, Thecc1EG031850, Thecc1EG046980,
Thecc1EG024438, Thecc1EG017424, Thecc1EG036320, Thecc1EG016473, Thecc1EG004202, Thecc1EG006817, Thecc1EG040966, Thecc1EG014746, Thecc1EG005609, Thecc1EG029357, Thecc1EG030082, Thecc1EG040294, Thecc1EG037958, Thecc1EG008388, Thecc1EG037484, Thecc1EG006142, Thecc1EG011552, Thecc1EG016103, Thecc1EG045516, Thecc1EG011469, Thecc1EG034158, Thecc1EG021407, Thecc1EG016820, Thecc1EG037635, Thecc1EG041562,
Thecc1EG015239, Thecc1EG016085, Thecc1EG001939, Thecc1EG010551, Thecc1EG021817, Thecc1EG014513, Thecc1EG025807, Thecc1EG041549, Thecc1EG021785, Thecc1EG000147, Thecc1EG015401, Thecc1EG003923, Thecc1EG018698, Thecc1EG040699, Thecc1EG034533, Thecc1EG012162, Thecc1EG001970, Thecc1EG005412, Thecc1EG029186, Thecc1EG032430, Thecc1EG006479, Thecc1EG038437, Thecc1EG001866, Thecc1EG036745, Thecc1EG026861,
Thecc1EG012228, Thecc1EG031425, Thecc1EG030446, Thecc1EG038570, Thecc1EG006319, Thecc1EG016693, Thecc1EG020689, Thecc1EG021268, Thecc1EG041566, Thecc1EG004547, Thecc1EG036034, Thecc1EG035188, Thecc1EG017371, Thecc1EG021363, Thecc1EG041668, Thecc1EG022314, Thecc1EG012083, Thecc1EG034814, Thecc1EG032008, Thecc1EG036940, Thecc1EG028325, Thecc1EG014327, Thecc1EG034348, Thecc1EG022428, Thecc1EG035422,
Thecc1EG007843, Thecc1EG001350, Thecc1EG038737, Thecc1EG007579, Thecc1EG025524, Thecc1EG004881, Thecc1EG037673, Thecc1EG029615, Thecc1EG005053, Thecc1EG004385, Thecc1EG039715, Thecc1EG043080, Thecc1EG020234, Thecc1EG012815, Thecc1EG025558, Thecc1EG031776, Thecc1EG020368, Thecc1EG016232, Thecc1EG019355, Thecc1EG004815, Thecc1EG005110, Thecc1EG006768, Thecc1EG016737, Thecc1EG034961, Thecc1EG007959,
Thecc1EG037261, Thecc1EG036441, Thecc1EG015201, Thecc1EG042114, Thecc1EG040619, Thecc1EG029979, Thecc1EG021788, Thecc1EG000362, Thecc1EG027833, Thecc1EG014176, Thecc1EG023671, Thecc1EG004622, Thecc1EG035334, Thecc1EG042875, Thecc1EG025254, Thecc1EG035146, Thecc1EG038131, Thecc1EG014587, Thecc1EG001721, Thecc1EG025619, Thecc1EG038145, Thecc1EG029827, Thecc1EG029880, Thecc1EG031382, Thecc1EG026779,
Thecc1EG002009, Thecc1EG021521, Thecc1EG030731, Thecc1EG023358, Thecc1EG007176, Thecc1EG008120, Thecc1EG037285, Thecc1EG016949, Thecc1EG002956, Thecc1EG005045, Thecc1EG015738, Thecc1EG014636, Thecc1EG035511, Thecc1EG022127, Thecc1EG006143, Thecc1EG007522, Thecc1EG020123, Thecc1EG016717, Thecc1EG022418, Thecc1EG034201, Thecc1EG021666, Thecc1EG020576, Thecc1EG011265, Thecc1EG043058, Thecc1EG033800,
Thecc1EG011105, Thecc1EG019538, Thecc1EG047014, Thecc1EG004596, Thecc1EG029320, Thecc1EG037770, Thecc1EG019175, Thecc1EG000260, Thecc1EG006927, Thecc1EG042791, Thecc1EG038916, Thecc1EG023744, Thecc1EG042592, Thecc1EG007153, Thecc1EG030169, Thecc1EG036409, Thecc1EG024717, Thecc1EG001229, Thecc1EG005887, Thecc1EG012084, Thecc1EG010826, Thecc1EG000454, Thecc1EG010816, Thecc1EG040952, Thecc1EG031716,
Thecc1EG015936, Thecc1EG021378, Thecc1EG016426, Thecc1EG015790, Thecc1EG026000, Thecc1EG042366, Thecc1EG000081, Thecc1EG032170, Thecc1EG018485, Thecc1EG037169, Thecc1EG037859, Thecc1EG030341, Thecc1EG004606, Thecc1EG015470, Thecc1EG032529, Thecc1EG011511, Thecc1EG021577, Thecc1EG042004, Thecc1EG012049, Thecc1EG027240, Thecc1EG033381, Thecc1EG042210, Thecc1EG021128, Thecc1EG042170, Thecc1EG033873,
Thecc1EG019421, Thecc1EG035059, Thecc1EG001686, Thecc1EG034627, Thecc1EG029828, Thecc1EG016952, Thecc1EG015544, Thecc1EG030630, Thecc1EG024865, Thecc1EG011912, Thecc1EG027308, Thecc1EG042805, Thecc1EG047057, Thecc1EG027512, Thecc1EG014368, Thecc1EG026877, Thecc1EG027826, Thecc1EG018061, Thecc1EG004744, Thecc1EG028629, Thecc1EG044670, Thecc1EG028618, Thecc1EG016399, Thecc1EG010281, Thecc1EG035060,
Thecc1EG007134, Thecc1EG000526, Thecc1EG041051, Thecc1EG001263, Thecc1EG010131, Thecc1EG004487, Thecc1EG020560, Thecc1EG005690, Thecc1EG005146, Thecc1EG021549, Thecc1EG013701, Thecc1EG031709, Thecc1EG005731, Thecc1EG021495, Thecc1EG047028, Thecc1EG008392, Thecc1EG010512, Thecc1EG041204, Thecc1EG034472, Thecc1EG006578, Thecc1EG015486, Thecc1EG010585, Thecc1EG029836, Thecc1EG004384, Thecc1EG021066,
Thecc1EG026570, Thecc1EG016011, Thecc1EG030463, Thecc1EG030232, Thecc1EG034955, Thecc1EG008742, Thecc1EG032130, Thecc1EG004297, Thecc1EG007138, Thecc1EG002874, Thecc1EG036931, Thecc1EG016985, Thecc1EG032255, Thecc1EG000828, Thecc1EG038011, Thecc1EG030825, Thecc1EG040452, Thecc1EG037687, Thecc1EG016022, Thecc1EG034495, Thecc1EG000664, Thecc1EG007661, Thecc1EG020198, Thecc1EG001539, Thecc1EG020242,
Thecc1EG005998, Thecc1EG038457, Thecc1EG020555, Thecc1EG040809, Thecc1EG021390, Thecc1EG012834, Thecc1EG005899, Thecc1EG012562, Thecc1EG001517, Thecc1EG001507, Thecc1EG005935, Thecc1EG021693, Thecc1EG036758, Thecc1EG034234, Thecc1EG034406, Thecc1EG030022, Thecc1EG027732, Thecc1EG029796, Thecc1EG030073, Thecc1EG026448, Thecc1EG019484, Thecc1EG033914, Thecc1EG030256, Thecc1EG007728, Thecc1EG037714,
Thecc1EG030113, Thecc1EG005702, Thecc1EG015947, Thecc1EG030818, Thecc1EG039974, Thecc1EG038725, Thecc1EG036784, Thecc1EG021188, Thecc1EG038446, Thecc1EG042162, Thecc1EG022556, Thecc1EG025770, Thecc1EG005569, Thecc1EG042980, Thecc1EG029209, Thecc1EG032298, Thecc1EG005493, Thecc1EG021573, Thecc1EG001285, Thecc1EG037368, Thecc1EG040705, Thecc1EG041403, Thecc1EG030469, Thecc1EG007397, Thecc1EG024787,
Thecc1EG021622, Thecc1EG033378, Thecc1EG042136, Thecc1EG029409, Thecc1EG017094, Thecc1EG025738, Thecc1EG019862, Thecc1EG005353, Thecc1EG015431, Thecc1EG001920, Thecc1EG015197, Thecc1EG012659, Thecc1EG015966, Thecc1EG044595, Thecc1EG024708, Thecc1EG019873, Thecc1EG039691, Thecc1EG014773, Thecc1EG008843, Thecc1EG016856, Thecc1EG012485, Thecc1EG016018, Thecc1EG016305, Thecc1EG004922, Thecc1EG029515,
Thecc1EG016417, Thecc1EG035135, Thecc1EG030640, Thecc1EG041002, Thecc1EG035467, Thecc1EG045300, Thecc1EG008126, Thecc1EG015409, Thecc1EG001373, Thecc1EG003928, Thecc1EG015934, Thecc1EG015258, Thecc1EG001180, Thecc1EG045322, Thecc1EG031682, Thecc1EG005255, Thecc1EG022050, Thecc1EG042244, Thecc1EG020660, Thecc1EG021937, Thecc1EG007079, Thecc1EG028766, Thecc1EG034638, Thecc1EG021001, Thecc1EG041366,
Thecc1EG036552, Thecc1EG038568, Thecc1EG005261, Thecc1EG007748, Thecc1EG030642, Thecc1EG036891, Thecc1EG022327, Thecc1EG006999, Thecc1EG014675, Thecc1EG026258, Thecc1EG010402, Thecc1EG032273, Thecc1EG038426, Thecc1EG042737, Thecc1EG016658, Thecc1EG038089, Thecc1EG005530, Thecc1EG014042, Thecc1EG021215, Thecc1EG021583, Thecc1EG030391, Thecc1EG014735, Thecc1EG000609, Thecc1EG039779, Thecc1EG017085,
Thecc1EG031062, Thecc1EG036968, Thecc1EG021936, Thecc1EG041897, Thecc1EG011901, Thecc1EG042720, Thecc1EG001450, Thecc1EG015701, Thecc1EG027550, Thecc1EG000913, Thecc1EG005909, Thecc1EG036038, Thecc1EG019807, Thecc1EG011970, Thecc1EG030224, Thecc1EG004166, Thecc1EG033600, Thecc1EG014474, Thecc1EG021075, Thecc1EG011723, Thecc1EG005466, Thecc1EG022624, Thecc1EG021998, Thecc1EG016714, Thecc1EG005419,
Thecc1EG006577, Thecc1EG021364, Thecc1EG036063, Thecc1EG037062, Thecc1EG030685, Thecc1EG034273, Thecc1EG025233, Thecc1EG014572, Thecc1EG018238, Thecc1EG001614, Thecc1EG007315, Thecc1EG024343, Thecc1EG004835, Thecc1EG016192, Thecc1EG043753, Thecc1EG041786, Thecc1EG021816, Thecc1EG028322, Thecc1EG024944
